Organism: Glarea lozoyensis 74030. Proteins placed by automatic annotation (unreviewed entries).

Other members. Genes: M7I_4977 (H0EQM3)

Pathway: L-methionine biosynthesis via de novo pathway (amino-acid biosynthesis) in Glarea lozoyensis 74030.
